# Arginine biosynthesis - Nonomuraea gerenzanensis
KEGG pathway ngn00220
Organism: Nonomuraea gerenzanensis (Prokaryotes > Bacteria > Actinomycetota > Nonomuraea)
Derived from the reference map by orthology, which does not show that the pathway is active here.
Class: Metabolism > Amino acid metabolism

[Ornithine biosynthesis, glutamate => ornithine (module M00028, complete in this genome)]
(1) L-Glutamate => N-Acetyl-L-glutamate. Acetyl-CoA + L-Glutamate <=> CoA + N-Acetyl-L-glutamate (R00259, EC 2.3.1.1). Catalysed by amino-acid N-acetyltransferase: LCN96_54960; glutamate N-acetyltransferase / amino-acid N-acetyltransferase: argJ (LCN96_36485); N-acetylglutamate synthase: LCN96_42470.
(2) N-Acetyl-L-glutamate => N-Acetyl-L-glutamate 5-phosphate. ATP + N-Acetyl-L-glutamate <=> ADP + N-Acetyl-L-glutamate 5-phosphate (R02649, EC 2.7.2.8). Catalysed by acetylglutamate kinase: argB (LCN96_36480).
(3) N-Acetyl-L-glutamate 5-phosphate => N-Acetyl-L-glutamate 5-semialdehyde. N-Acetyl-L-glutamate 5-semialdehyde + Orthophosphate + NADP+ <=> N-Acetyl-L-glutamate 5-phosphate + NADPH + H+ (R03443, EC 1.2.1.38). Catalysed by N-acetyl-gamma-glutamyl-phosphate reductase: argC (LCN96_36490).
(4) N-Acetyl-L-glutamate 5-semialdehyde => N-Acetylornithine. N-Acetylornithine + 2-Oxoglutarate <=> N-Acetyl-L-glutamate 5-semialdehyde + L-Glutamate (R02283, EC 2.6.1.11). Catalysed by acetylornithine/N-succinyldiaminopimelate aminotransferase: LCN96_36475.
(5) N-Acetylornithine => L-Ornithine. N-Acetylornithine + H2O <=> Acetate + L-Ornithine (R00669, EC 3.5.1.16). Catalysed by acetylornithine deacetylase: LCN96_56230, LCN96_16105. Alternatively: N-Acetylornithine + L-Glutamate <=> L-Ornithine + N-Acetyl-L-glutamate (R02282, EC 2.3.1.35). Catalysed by glutamate N-acetyltransferase / amino-acid N-acetyltransferase: argJ.

[Ornithine-ammonia cycle (module M00978, complete in this genome)]
(1) Ammonia => L-Glutamine. ATP + L-Glutamate + Ammonia <=> ADP + Orthophosphate + L-Glutamine (R00253, EC 6.3.1.2). Catalysed by glutamine synthetase: LCN96_40300, LCN96_09440, LCN96_16560, glnA (LCN96_17335), LCN96_18610, LCN96_29895.
(2) L-Glutamine => Carbamoyl phosphate. 2 ATP + L-Glutamine + HCO3- + H2O <=> 2 ADP + Orthophosphate + L-Glutamate + Carbamoyl phosphate (R00575, EC 6.3.5.5). Catalysed by carbamoyl-phosphate synthase large subunit: carB (LCN96_18120); carbamoyl-phosphate synthase small subunit: carA (LCN96_18115).
(3) Carbamoyl phosphate => L-Citrulline. Carbamoyl phosphate + L-Ornithine <=> Orthophosphate + L-Citrulline (R01398, EC 2.1.3.3). Catalysed by ornithine carbamoyltransferase: argF (LCN96_36470), argF (LCN96_34770).
(4) L-Citrulline => N-(L-Arginino)succinate. ATP + L-Citrulline + L-Aspartate <=> AMP + Diphosphate + N-(L-Arginino)succinate (R01954, EC 6.3.4.5). Catalysed by argininosuccinate synthase: LCN96_36460, argG (LCN96_38530).
(5) N-(L-Arginino)succinate => L-Arginine. N-(L-Arginino)succinate <=> Fumarate + L-Arginine (R01086, EC 4.3.2.1). Catalysed by argininosuccinate lyase: argH (LCN96_36455).
(6) L-Arginine => CO2 + Ammonia. L-Arginine + 2 H2O <=> L-Ornithine + CO2 + 2 Ammonia (R13308, EC 3.5.3.27). Catalysed by arginine dihydrolase: LCN96_12390.

[Further reactions]
N-Acetyl-L-citrulline => L-Citrulline. N-Acetyl-L-citrulline + H2O <=> Acetate + L-Citrulline (R09107, EC 3.5.1.16). Catalysed by acetylornithine deacetylase: LCN96_56230, LCN96_16105.
L-Arginine => L-Ornithine + Urea. L-Arginine + H2O <=> L-Ornithine + Urea (R00551, EC 3.5.3.1). Catalysed by arginase: LCN96_29910.
L-Glutamate <=> Ammonia. L-Glutamate + NAD+ + H2O <=> 2-Oxoglutarate + Ammonia + NADH + H+ (R00243, EC 1.4.1.2, 1.4.1.3). Catalysed by glutamate dehydrogenase (NAD(P)+): LCN96_12355, LCN96_14995; glutamate dehydrogenase: LCN96_07005.
Ammonia <=> Carbamoyl phosphate. ATP + Ammonia + HCO3- <=> ADP + Carbamoyl phosphate + H2O (R00150, EC 2.7.2.2). Catalysed by carbamate kinase: arcC (LCN96_18090), LCN96_34775.
L-Glutamate <=> Ammonia. L-Glutamate + NADP+ + H2O <=> 2-Oxoglutarate + Ammonia + NADPH + H+ (R00248, EC 1.4.1.3, 1.4.1.4). Catalysed by glutamate dehydrogenase (NAD(P)+): LCN96_12355, LCN96_14995; glutamate dehydrogenase (NADP+): gdhA (LCN96_45495).
L-Arginine <=> L-Citrulline. L-Arginine + H2O <=> L-Citrulline + Ammonia (R00552, EC 3.5.3.6). Catalysed by arginine deiminase: LCN96_18095, LCN96_28425, LCN96_31705, LCN96_34765.
L-Arginine <=> L-Citrulline. 2 L-Arginine + 3 Reduced flavodoxin + 4 Oxygen <=> 2 L-Citrulline + 2 Nitric oxide + 3 Oxidized flavodoxin + 4 H2O (R11711, EC 1.14.14.47). Catalysed by nitric-oxide synthase, bacterial: LCN96_12835, LCN96_31860.
L-Glutamine => Ammonia. L-Glutamine + H2O <=> L-Glutamate + Ammonia (R00256, EC 3.5.1.2, 6.3.5.5). Catalysed by carbamoyl-phosphate synthase large subunit: carB; carbamoyl-phosphate synthase small subunit: carA; phosphoribosylformylglycinamidine synthase subunit PurQ / glutaminase: purQ (LCN96_52835).
Urea <=> Urea-1-carboxylate. ATP + Urea + HCO3- <=> ADP + Orthophosphate + Urea-1-carboxylate (R00774, EC 6.3.4.6). Catalysed by urea/guanidine carboxylase: uca (LCN96_32495).
Urea-1-carboxylate => CO2. Urea-1-carboxylate + H2O <=> 2 CO2 + 2 Ammonia (R00005, EC 3.5.1.54). Catalysed by allophanate hydrolase: atzF (LCN96_32490).
Urea => Ammonia + HCO3-. Urea + 2 H2O <=> HCO3- + 2 Ammonia (R13420, EC 3.5.1.5). Catalysed by urease subunit alpha: LCN96_12170, LCN96_26580; urease subunit beta: LCN96_12175; urease subunit gamma: LCN96_12180; urease subunit gamma/beta: LCN96_26585.
2-Oxoglutarate => L-Glutamate. L-Aspartate + 2-Oxoglutarate <=> Oxaloacetate + L-Glutamate (R00355, EC 2.6.1.1). Catalysed by aspartate aminotransferase: LCN96_44655, LCN96_55610, LCN96_04565.

[Compounds on the reference map, across all species]
CO2; Ammonia; L-Glutamate; 2-Oxoglutarate; L-Aspartate; L-Arginine; L-Glutamine; L-Ornithine; Urea; Fumarate; Carbamoyl phosphate; L-Citrulline; N-Acetylornithine; N-Acetyl-L-glutamate; Urea-1-carboxylate; N-Acetyl-L-glutamate 5-semialdehyde; N-(L-Arginino)succinate; N-Acetyl-L-glutamate 5-phosphate; N-Acetyl-L-citrulline; LysW-L-glutamate; LysW-L-glutamyl 5-phosphate; LysW-L-glutamate 5-semialdehyde; LysW-L-ornithine

[Modules complete in this genome]
Ornithine biosynthesis, glutamate => ornithine (M00028)
Arginine biosynthesis, ornithine => arginine (M00844)
Ornithine-ammonia cycle (M00978)

[Related pathways]
Citrate cycle (TCA cycle); Pyrimidine metabolism; Alanine, aspartate and glutamate metabolism; Arginine and proline metabolism; D-Amino acid metabolism; Nitrogen metabolism
